Organism: Panicum hallii
Source: MapMan bin assignment (PLAZA 5.0)

Genes assigned to this bin (4):
Pahal.2G297700, Pahal.2G297800, Pahal.3G446700, Pahal.6G240800

MapMan bin: Solute transport > carrier-mediated transport > IT superfamily > DASS family > dicarboxylate:malate antiporter (DIT)
Identifier: 24.2.7.1.2
Parent bin: Solute transport > carrier-mediated transport > IT superfamily > DASS family
